Organism: Prasinoderma coloniale
Source: MapMan bin assignment (PLAZA 5.0)

Genes assigned to this bin (1):
- PRCOL_00006986

MapMan bin: Protein biosynthesis > ribosome biogenesis > rRNA biosynthesis > ITS1 rRNA removal > pre-rRNA cleavage factor (SLX9)
Identifier: 17.1.1.8.2
Parent bin: Protein biosynthesis > ribosome biogenesis > rRNA biosynthesis > ITS1 rRNA removal
